A KEGG organism pathway
Organism: Pelodictyon phaeoclathratiforme (Prokaryotes > Bacteria > Chlorobiota > Pelodictyon)
Derived from the reference map by orthology, which does not show that the pathway is active here.

[Reaction sequence 1]
1. Chorismate <=> Isochorismate (R01717, EC 5.4.4.2). Catalysed by menaquinone-specific isochorismate synthase: Ppha_2422.
2. Isochorismate => 2-Succinyl-5-enolpyruvyl-6-hydroxy-3-cyclohexene-1-carboxylate. Isochorismate + 2-Oxoglutarate <=> 2-Succinyl-5-enolpyruvyl-6-hydroxy-3-cyclohexene-1-carboxylate + CO2 (R08165, EC 2.2.1.9). Catalysed by 2-succinyl-5-enolpyruvyl-6-hydroxy-3-cyclohexene-1-carboxylate synthase: Ppha_2423.
3. 2-Succinyl-5-enolpyruvyl-6-hydroxy-3-cyclohexene-1-carboxylate => (1R,6R)-6-Hydroxy-2-succinylcyclohexa-2,4-diene-1-carboxylate. 2-Succinyl-5-enolpyruvyl-6-hydroxy-3-cyclohexene-1-carboxylate <=> (1R,6R)-6-Hydroxy-2-succinylcyclohexa-2,4-diene-1-carboxylate + Pyruvate (R08166, EC 4.2.99.20). Catalysed by 2-succinyl-6-hydroxy-2,4-cyclohexadiene-1-carboxylate synthase: Ppha_2432.
4. (1R,6R)-6-Hydroxy-2-succinylcyclohexa-2,4-diene-1-carboxylate => 2-Succinylbenzoate. 2-Succinylbenzoate + H2O <=> (1R,6R)-6-Hydroxy-2-succinylcyclohexa-2,4-diene-1-carboxylate (R04031, EC 4.2.1.113). Catalysed by o-succinylbenzoate synthase: Ppha_2434.
5. 2-Succinylbenzoate => 2-Succinylbenzoyl-CoA. ATP + 2-Succinylbenzoate + CoA <=> AMP + Diphosphate + 2-Succinylbenzoyl-CoA (R04030, EC 6.2.1.26). Catalysed by o-succinylbenzoate---CoA ligase: Ppha_2435.
6. 2-Succinylbenzoyl-CoA <=> 1,4-Dihydroxy-2-naphthoyl-CoA. 2-Succinylbenzoyl-CoA <=> 1,4-Dihydroxy-2-naphthoyl-CoA + H2O (R07263, EC 4.1.3.36). Catalysed by naphthoate synthase: Ppha_2433.
7. 1,4-Dihydroxy-2-naphthoyl-CoA => 1,4-Dihydroxy-2-naphthoate. 1,4-Dihydroxy-2-naphthoyl-CoA + H2O <=> 1,4-Dihydroxy-2-naphthoate + CoA (R07262, EC 3.1.2.28). Catalysed by 1,4-dihydroxy-2-naphthoyl-CoA hydrolase: Ppha_1616.
8. 1,4-Dihydroxy-2-naphthoate + all-trans-Polyprenyl diphosphate => Demethylmenaquinol. all-trans-Polyprenyl diphosphate + 1,4-Dihydroxy-2-naphthoate <=> Demethylmenaquinol + Diphosphate + CO2 (R10757, EC 2.5.1.74). Catalysed by 1,4-dihydroxy-2-naphthoate polyprenyltransferase: Ppha_1025.
9. Demethylmenaquinol => Menaquinol. Demethylmenaquinol + S-Adenosyl-L-methionine <=> Menaquinol + S-Adenosyl-L-homocysteine (R09736, EC 2.1.1.163). Catalysed by demethylmenaquinone methyltransferase / 2-methoxy-6-polyprenyl-1,4-benzoquinol methylase: Ppha_0485.

[Further reactions]
2-Methoxy-6-all-trans-polyprenyl-1,4-benzoquinol => 5-Methoxy-2-methyl-3-(all-trans-polyprenyl)benzene-1,4-diol. S-Adenosyl-L-methionine + 2-Methoxy-6-all-trans-polyprenyl-1,4-benzoquinol <=> S-Adenosyl-L-homocysteine + 5-Methoxy-2-methyl-3-(all-trans-polyprenyl)benzene-1,4-diol (R09737, EC 2.1.1.201). Catalysed by demethylmenaquinone methyltransferase / 2-methoxy-6-polyprenyl-1,4-benzoquinol methylase: Ppha_0485.
2-Polyprenyl-6-methoxy-1,4-benzoquinone + S-Adenosyl-L-methionine <=> 2-Polyprenyl-3-methyl-6-methoxy-1,4-benzoquinone + S-Adenosyl-L-homocysteine (R08774). Catalysed by demethylmenaquinone methyltransferase / 2-methoxy-6-polyprenyl-1,4-benzoquinol methylase: Ppha_0485.

This pathway is Ubiquinone and other terpenoid-quinone biosynthesis - Pelodictyon phaeoclathratiforme.
KEGG pathway pph00130
Class: Metabolism > Metabolism of cofactors and vitamins

[Modules complete in this genome]
Menaquinone biosynthesis, chorismate (+ polyprenyl-PP) => menaquinol (M00116)
